A KEGG organism pathway
Organism: Listeria innocua (serotype 6a) (Prokaryotes > Bacteria > Bacilli > Listeria)
The steps and any description are KEGG's general ones. This genome's genes are matched to them by orthology.

Genes
- lin0958: similar to undacaprenyl-phosphate N-acetylglucosaminyltransferase [K02851; EC 2.7.8.33, 2.7.8.35]
- lin2663: similar to B. subtilis TagO teichoic acid linkage unit synthesis protein [K02851; EC 2.7.8.33, 2.7.8.35]
- cysE: similar to serine O-acetyltransferase [K00640; EC 2.3.1.30]

This pathway is Exopolysaccharide biosynthesis - Listeria innocua (serotype 6a).
KEGG pathway lin00543
Class: Metabolism > Glycan biosynthesis and metabolism

Extracellular polysaccharides or exopolysaccharides (EPS) are diverse macromolecules synthesized by microorganisms and secreted into the surrounding environment. Major parts of biofilms for bacterial communities are formed by exopolysaccharides, such as colonic acid, alginate, Psl polysaccharide, poly-N-acetyl-glucosamine and vibrio polysaccharide. Other examples of EPSs include amylovoran and stewartan in plant-pathogenic bacteria, as well as industrially used xanthan.
